# Mineral absorption - Prionailurus viverrinus (fishing cat)
KEGG pathway pviv04978
Organism: Prionailurus viverrinus (fishing cat) (Eukaryotes > Animals > Mammals > Carnivora)
The steps and any description are KEGG's general ones. This genome's genes are matched to them by orthology.
Class: Organismal Systems > Digestive system

[Interactions and regulation (reference wiring, genes placed by orthology)]
  Calcitriol binds VDR.
  VDR induces expression of SLC34A3/SLC34A2/SLC34A1, TRPV6, S100G, ATP2B2 group (ATP2B2, ATP2B4, ATP2B3, ATP2B1) and SLC8A2/SLC8A1/SLC8A3.
  Calcium cation binds S100G.
  S100G dissociates from Calcium cation.
  SLC40A1 binds HEPHL1/HEPH.
  Fe3+ binds 125174424 [TF]/125174858 [TF].
  Copper binds ATOX1/125158327 [ATOX1].

[Genes]
  HMOX1 (125171138): heme oxygenase 1 [K00510; EC 1.14.14.18]
  FTH1 (125146848): ferritin heavy chain [K00522; EC 1.16.3.1]
  125157288: ferritin heavy chain-like [K00522; EC 1.16.3.1]
  125157290: ferritin heavy chain-like [K00522; EC 1.16.3.1]
  125157300: ferritin heavy chain-like [K00522; EC 1.16.3.1]
  125157301: ferritin heavy chain-like [K00522; EC 1.16.3.1]
  PRRG1 (125157776): transmembrane gamma-carboxyglutamic acid protein 1 isoform X1 [K00522; EC 1.16.3.1]
  FXYD2 (125176144): sodium/potassium-transporting ATPase subunit gamma isoform X1 [K01538]
  ATP1A3 (125153682): sodium/potassium-transporting ATPase subunit alpha-3 [K01539; EC 7.2.2.13]
  125155526: sodium/potassium-transporting ATPase subunit alpha-2 [K01539; EC 7.2.2.13]
  ATP1A4 (125155609): sodium/potassium-transporting ATPase subunit alpha-4 isoform X1 [K01539; EC 7.2.2.13]
  ATP1A1 (125172328): sodium/potassium-transporting ATPase subunit alpha-1 isoform X1 [K01539; EC 7.2.2.13]
  ATP1B2 (125151406): sodium/potassium-transporting ATPase subunit beta-2 [K01540]
  ATP1B1 (125154991): sodium/potassium-transporting ATPase subunit beta-1 [K01540]
  ATP1B4 (125157437): protein ATP1B4 isoform X1 [K01540]
  ATP1B3 (125175119): sodium/potassium-transporting ATPase subunit beta-3 [K01540]
  TRPV6 (125160610): transient receptor potential cation channel subfamily V member 6 [K04975]
  TRPM6 (125150607): transient receptor potential cation channel subfamily M member 6 isoform X1 [K04981; EC 2.7.11.1]
  TRPM7 (125167739): transient receptor potential cation channel subfamily M member 7 isoform X1 [K04982; EC 2.7.11.1]
  CLCN2 (125174573): chloride channel 2 [K05011]
  SLC6A19 (125159824): sodium-dependent neutral amino acid transporter B(0)AT1 [K05334]
  SLC8A2 (125152384): sodium/calcium exchanger 2 isoform X1 [K05849]
  SLC8A1 (125162228): sodium/calcium exchanger 1 isoform X1 [K05849]
  SLC8A3 (125168304): sodium/calcium exchanger 3 isoform X1 [K05849]
  ATP2B2 (125150942): plasma membrane calcium-transporting ATPase 2 isoform X1 [K05850; EC 7.2.2.10]
  ATP2B4 (125155174): plasma membrane calcium-transporting ATPase 4 isoform X1 [K05850; EC 7.2.2.10]
  ATP2B3 (125159311): plasma membrane calcium-transporting ATPase 3 isoform X1 [K05850; EC 7.2.2.10]
  ATP2B1 (125169923): plasma membrane calcium-transporting ATPase 1 isoform X1 [K05850; EC 7.2.2.10]
  125158327: copper chaperone [K07213]
  ATOX1 (125160254): copper chaperone [K07213]
  125172527: plasma membrane ascorbate-dependent reductase CYBRD1 [K08370; EC 7.2.1.3]
  VDR (125170734): vitamin D3 receptor isoform X1 [K08539]
  SLC9A3 (125159814): sodium/hydrogen exchanger 3 [K12040]
  FTL (125152530): ferritin light chain [K13625]
  125152721: ferritin light chain-like [K13625]
  125157814: ferritin light chain-like [K13625]
  125166077: ferritin light chain-like [K13625]
  125168106: ferritin light chain-like [K13625]
  SLC26A3 (125160534): chloride anion exchanger [K14078]
  125149153: sodium/glucose cotransporter 1-like isoform X1 [K14158]
  SLC5A1 (125149641): sodium/glucose cotransporter 1 isoform X1 [K14158]
  SLC46A1 (125152080): proton-coupled folate transporter [K14613]
  SLC34A3 (125149925): sodium-dependent phosphate transport protein 2C isoform X1 [K14683]
  SLC34A2 (125164426): sodium-dependent phosphate transport protein 2B isoform X1 [K14683]
  SLC34A1 (125169986): sodium-dependent phosphate transport protein 2A [K14683]
  SLC40A1 (125172844): solute carrier family 40 member 1 [K14685]
  SLC31A1 (125150214): high affinity copper uptake protein 1 [K14686]
  SLC30A1 (125155567): proton-coupled zinc antiporter SLC30A1 [K14688]
  SLC26A9 (125155511): solute carrier family 26 member 9 [K14706]
  SLC39A4 (125156037): zinc transporter ZIP4 isoform X1 [K14710]
  S100G (125157156): protein S100-G [K14734]
  HEPHL1 (125146958): hephaestin [K14735; EC 1.16.3.1]
  HEPH (125157342): hephaestin [K14735; EC 1.16.3.1]
  125174424: serotransferrin-like [K14736]
  125174858: inhibitor of carbonic anhydrase-like isoform X1 [K14736]
  STEAP1 (125150755): metalloreductase STEAP1 [K14737; EC 1.16.1.-]
  STEAP2 (125150700): metalloreductase STEAP2 [K14738; EC 1.16.1.-]
  ATP7A (125157256): P-type Cu+ transporter [K17686; EC 7.2.2.8]
  ATP7B (125171247): P-type Cu+ transporter [K17686; EC 7.2.2.8]
  SLC11A2 (125170063): natural resistance-associated macrophage protein 2 isoform X1 [K21398]
  HMOX2 (125154254): heme oxygenase 2 [K21418; EC 1.14.14.18]
